Oxidoreductases: other oxidoreductases (EC 1.97) in the metabolic network rhea_SOYBN of Glycine max (Soybean) (Glycine hispida)

- photosystem I: oxidized [2Fe-2S]-[ferredoxin] + reduced [plastocyanin] + hnu <=> reduced [2Fe-2S]-[ferredoxin] + oxidized [plastocyanin] [generic compartment 1]. Genes: psaA or psaB or psaC. EC 1.97.1.12
